MapMan bin: Lipid metabolism > glycerolipid biosynthesis > phosphatidylethanolamine > extramitochondrial phosphatidylserine decarboxylation pathway
Species: Setaria viridis
Database: MapMan bin assignment (PLAZA 5.0)
Identifier: 5.2.4.2
Parent bin: Lipid metabolism > glycerolipid biosynthesis > phosphatidylethanolamine
Child terms with annotated genes: Lipid metabolism > glycerolipid biosynthesis > phosphatidylethanolamine > extramitochondrial phosphatidylserine decarboxylation pathway > phosphatidylserine decarboxylase (1)

Lipid metabolism > glycerolipid biosynthesis > phosphatidylethanolamine > extramitochondrial phosphatidylserine decarboxylation pathway > phosphatidylserine decarboxylase (1):
LOC117856955
